Clusters of the STRING functional association network
Organism: Glycine max

WRKY transcription factor, plant: A0A0R0G147, A0A0R0GBZ6, A0A0R0HUP3, A0A0R0IPH3, A0A0R0J6Y4, A0A0R0JHC6, A0A0R0KCL7, A0A0R0LA20, A0A368UGS1, WRKY6, C6TJV1_SOYBN, I1J5L7_SOYBN, WRKY9, I1J654_SOYBN, I1JJR0_SOYBN, I1K159_SOYBN, I1K4R6_SOYBN, I1KAM9_SOYBN, I1KB70_SOYBN, I1L6F2_SOYBN, I1L6Z7_SOYBN, GMWRKY13, I1LYE3_SOYBN, I1M5Y6_SOYBN, I1M690_SOYBN, I1M995_SOYBN, GMWRP1, I1MHN1_SOYBN, I1N0D3_SOYBN, I1N4H1_SOYBN, K7K5Z5_SOYBN, K7KKR2_SOYBN, K7KLN8_SOYBN, K7KPU9_SOYBN, K7KV10_SOYBN, K7LA71_SOYBN, K7LCG4_SOYBN, K7LFU7_SOYBN, K7LJY0_SOYBN, K7LJY1_SOYBN, K7M255_SOYBN, K7M256_SOYBN, K7M257_SOYBN, K7M259_SOYBN, K7M7W5_SOYBN, K7M7W6_SOYBN, K7M7W8_SOYBN, K7MKV5_SOYBN, K7MQS9_SOYBN, K7MZE2_SOYBN
WRKY transcription factor, plant: A0A0R0G147, A0A0R0HUP3, A0A0R0IPH3, A0A0R0J6Y4, A0A0R0JHC6, A0A0R0KCL7, A0A0R0LA20, A0A368UGS1, C6TJV1_SOYBN, I1J5L7_SOYBN, WRKY9, I1J654_SOYBN, I1K159_SOYBN, I1KAM9_SOYBN, I1L6F2_SOYBN, I1L6Z7_SOYBN, GMWRKY13, I1LYE3_SOYBN, I1M690_SOYBN, I1M995_SOYBN, GMWRP1, I1MHN1_SOYBN, I1N0D3_SOYBN, I1N4H1_SOYBN, K7K5Z5_SOYBN, K7KKR2_SOYBN, K7KPU9_SOYBN, K7LA71_SOYBN, K7LCG4_SOYBN, K7LFU7_SOYBN, K7LJY0_SOYBN, K7M255_SOYBN, K7M256_SOYBN, K7M257_SOYBN, K7M259_SOYBN, K7M7W5_SOYBN, K7M7W6_SOYBN, K7M7W8_SOYBN, K7MKV5_SOYBN, K7MQS9_SOYBN
WRKY transcription factor, plant: A0A0R0G147, A0A0R0HUP3, A0A0R0IPH3, A0A0R0J6Y4, A0A0R0JHC6, A0A0R0KCL7, A0A0R0LA20, A0A368UGS1, I1J5L7_SOYBN, I1K159_SOYBN, I1KAM9_SOYBN, I1L6F2_SOYBN, I1L6Z7_SOYBN, GMWRKY13, I1LYE3_SOYBN, I1M690_SOYBN, I1M995_SOYBN, GMWRP1, I1MHN1_SOYBN, I1N4H1_SOYBN, K7K5Z5_SOYBN, K7KKR2_SOYBN, K7KPU9_SOYBN, K7LCG4_SOYBN, K7LFU7_SOYBN, K7LJY0_SOYBN, K7M255_SOYBN, K7M256_SOYBN, K7M257_SOYBN, K7M259_SOYBN, K7M7W5_SOYBN, K7M7W6_SOYBN, K7M7W8_SOYBN, K7MKV5_SOYBN
WRKY transcription factor, plant: A0A0R0IPH3, A0A0R0J6Y4, A0A0R0JHC6, A0A0R0KCL7, A0A368UGS1, GMWRKY13, I1LYE3_SOYBN, I1M690_SOYBN, I1M995_SOYBN, GMWRP1, I1MHN1_SOYBN, K7KKR2_SOYBN, K7KPU9_SOYBN, K7LCG4_SOYBN, K7LFU7_SOYBN, K7LJY0_SOYBN, K7M255_SOYBN, K7M256_SOYBN, K7M257_SOYBN, K7M259_SOYBN, K7M7W5_SOYBN, K7M7W6_SOYBN, K7M7W8_SOYBN
WRKY transcription factor, plant: A0A0R0IPH3, GMWRKY13, I1LYE3_SOYBN, I1M690_SOYBN, I1M995_SOYBN, GMWRP1, K7KPU9_SOYBN, K7LJY0_SOYBN, K7M255_SOYBN, K7M256_SOYBN, K7M259_SOYBN, K7M7W5_SOYBN
Mixed, incl. Negative regulation of gibberellic acid mediated signaling pathway, and Zn-cluster domain: A0A0R0IPH3, GMWRKY13, GMWRP1, K7LJY0_SOYBN, K7M255_SOYBN, K7M256_SOYBN
Mixed, incl. Defense response to nematode, and Response to chitin: A0A0R0J6Y4, A0A0R0JHC6, A0A368UGS1, I1MHN1_SOYBN, K7KKR2_SOYBN, K7LFU7_SOYBN, K7M7W8_SOYBN
WRKY transcription factor, plant: A0A0R0G147, A0A0R0HUP3, A0A0R0LA20, I1J5L7_SOYBN, I1K159_SOYBN, I1KAM9_SOYBN, I1L6F2_SOYBN, I1L6Z7_SOYBN, I1N4H1_SOYBN, K7K5Z5_SOYBN, K7MKV5_SOYBN
BSD domain, and WRKY transcription factor, plant: A0A0R0G147, A0A0R0LA20, I1K159_SOYBN, I1N4H1_SOYBN, K7K5Z5_SOYBN
Mixed, incl. Regulation of cell differentiation, and Meprin and TRAF homology: WRKY6, I1K4R6_SOYBN, K7KLN8_SOYBN, K7KV10_SOYBN, K7LJY1_SOYBN, K7MZE2_SOYBN
Mixed, incl. BSD domain, and Expansin: LOC100812894, A0A0R0JK30, LOC100527629, I1MS01_SOYBN, I1NDJ8_SOYBN, K7MKK3_SOYBN
Mixed, incl. WRKY transcription factor, group IIc, and Major pollen allergen Lol pI: LOC100783801, I1JQX7_SOYBN, WRKY50, EXPB5, I1NBE0_SOYBN, I1NBK4_SOYBN, K7K5U2_SOYBN, K7MB97_SOYBN, K7MEZ2_SOYBN, K7N2F3_SOYBN
Mixed, incl. WRKY transcription factor, group IIc, and Zn-cluster domain: I1JQX7_SOYBN, WRKY50, I1NBE0_SOYBN, I1NBK4_SOYBN, K7N2F3_SOYBN
G-box binding protein MFMR, and Zn-cluster domain: LOC100804089, I1JJG7_SOYBN, BZIP77, I1KGT3_SOYBN, I1L8A8_SOYBN, WRKY14, I1MRS9_SOYBN, K7K4G6_SOYBN, BZIP115, K7N091_SOYBN, bZIP117
G-box binding protein MFMR, and Zn-cluster domain: I1KGT3_SOYBN, WRKY14, I1MRS9_SOYBN, K7K4G6_SOYBN, bZIP117
LysM and putative peptidoglycan-binding domain-containing protein 1-4, and TMEM33/Pom33 family: LOC100799335, C6THY0_SOYBN, I1LX03_SOYBN, I1NBZ1_SOYBN, I1NIZ6_SOYBN
Mixed, incl. WRKY transcription factor, plant, and Major pollen allergen Lol pI: WRKY48, WRKY53, WRKY24, WRKY58, NAC14, NAC35, ZFP1, I1JBA3_SOYBN, WRKY28, WRKY15, WRKY51, BZIP72, BZIP50, WRKY25, NAC6, WRKY60, I1MND4_SOYBN, WRKY63, WRKY64, WRKY30, MYB92, MYB50, cim1
Mostly uncharacterized, incl. Major pollen allergen Lol pI, and Defense response to nematode: WRKY58, NAC35, ZFP1, BZIP72, WRKY25, NAC6, WRKY60, WRKY63, WRKY30, MYB92, cim1
Mixed, incl. Major pollen allergen Lol pI, and G-box binding factor 1-like, bZIP domain, plant: BZIP72, NAC6, WRKY60, MYB92, cim1
Mixed, incl. Glycoside hydrolase, family 19, and Zn-cluster domain: WRKY24, I1JBA3_SOYBN, WRKY15, BZIP50, WRKY64
Mixed, incl. Regulation of floral organ abscission, and Ubiquitin-specific protease C-terminal: A0A368UG72, I1JTZ8_SOYBN, WRKY55, I1LRW2_SOYBN, K7K5E7_SOYBN
Mixed, incl. Zn-cluster domain, and Positive regulation of cell cycle: A0A0R0JCE5, WRKY31, I1MNL4_SOYBN, K7K6R9_SOYBN, K7MND8_SOYBN, K7MV42_SOYBN
Mixed, incl. Viral genome replication, and Chloroquine-resistance transporter-like: A0A0R0FE47, LOC102659380, LOC100798055, LOC100782852, LOC100787260, A0A0R0JRZ5, A0A0R0KEZ9, A0A0R0KLL5, A0A0R0KWW9, C6T1V2_SOYBN, C6T2N6_SOYBN, C6THF2_SOYBN, C6TKX6_SOYBN, I1J9L3_SOYBN, I1K3A2_SOYBN, I1K4S9_SOYBN, I1KBD0_SOYBN, I1KMJ2_SOYBN, I1KR24_SOYBN, I1KRN0_SOYBN, I1L3D3_SOYBN, I1L6Q8_SOYBN, I1LGZ4_SOYBN, I1M2Q3_SOYBN, I1M752_SOYBN, I1MR67_SOYBN, I1N3K1_SOYBN, I1ND43_SOYBN, K7KJ69_SOYBN, K7KPP5_SOYBN, K7LCI8_SOYBN, K7MDS0_SOYBN, K7MIL9_SOYBN, K7N1F3_SOYBN
Mixed, incl. Chloroquine-resistance transporter-like, and THH1/TOM1/TOM3 domain: LOC102659380, LOC100798055, LOC100782852, LOC100787260, A0A0R0KLL5, I1K3A2_SOYBN, I1K4S9_SOYBN, I1KBD0_SOYBN, I1KMJ2_SOYBN, I1KR24_SOYBN, I1KRN0_SOYBN, I1L3D3_SOYBN, I1L6Q8_SOYBN, I1M752_SOYBN, I1N3K1_SOYBN, I1ND43_SOYBN, K7KJ69_SOYBN, K7KPP5_SOYBN, K7MIL9_SOYBN, K7N1F3_SOYBN
Mixed, incl. Chloroquine-resistance transporter-like, and THH1/TOM1/TOM3 domain: LOC100787260, I1K4S9_SOYBN, I1KBD0_SOYBN, I1KMJ2_SOYBN, I1KR24_SOYBN, I1KRN0_SOYBN, I1L3D3_SOYBN, I1L6Q8_SOYBN, I1M752_SOYBN, I1N3K1_SOYBN, K7KJ69_SOYBN, K7KPP5_SOYBN, K7MIL9_SOYBN, K7N1F3_SOYBN
Glutathione transport, and THH1/TOM1/TOM3 domain: I1KMJ2_SOYBN, I1KRN0_SOYBN, I1L3D3_SOYBN, I1N3K1_SOYBN, K7N1F3_SOYBN
Chloroquine-resistance transporter-like, and Positive regulation of cell differentiation: LOC100787260, I1K4S9_SOYBN, I1KBD0_SOYBN, I1KR24_SOYBN, K7KJ69_SOYBN, K7KPP5_SOYBN
THH1/TOM1/TOM3 domain, and Histidine Phosphotransfer domain: LOC102659380, LOC100798055, LOC100782852, A0A0R0KLL5, I1K3A2_SOYBN, I1ND43_SOYBN
Viral genome replication, and Small heat shock protein: A0A0R0FE47, A0A0R0JRZ5, A0A0R0KEZ9, A0A0R0KWW9, C6T1V2_SOYBN, C6T2N6_SOYBN, C6THF2_SOYBN, C6TKX6_SOYBN, I1J9L3_SOYBN, I1LGZ4_SOYBN, I1M2Q3_SOYBN, I1MR67_SOYBN, K7LCI8_SOYBN, K7MDS0_SOYBN
Viral genome replication: C6THF2_SOYBN, C6TKX6_SOYBN, I1J9L3_SOYBN, I1LGZ4_SOYBN, I1M2Q3_SOYBN, I1MR67_SOYBN
Mixed, incl. AWPM-19-like, and jmjN domain: GMHSF-05, I1JJ37_SOYBN, I1JX62_SOYBN, I1K638_SOYBN, GMHSF-27, I1M6Y0_SOYBN, I1MRA6_SOYBN, K7KFG4_SOYBN, K7L3U1_SOYBN, K7M5V8_SOYBN, K7MNH7_SOYBN, Q00M81_SOYBN
Mixed, incl. jmjN domain, and Stress response: I1JJ37_SOYBN, I1K638_SOYBN, I1M6Y0_SOYBN, K7KFG4_SOYBN, K7MNH7_SOYBN, Q00M81_SOYBN
AWPM-19-like, and Heat shock factor: GMHSF-05, I1JX62_SOYBN, GMHSF-27, I1MRA6_SOYBN, K7L3U1_SOYBN
Mixed, incl. Response to chitin, and Response to peptide hormone: LOC100791221, A0A0R0IXS6, I1J6B7_SOYBN, I1JS28_SOYBN, I1KF88_SOYBN, I1KHB3_SOYBN, I1L9Z3_SOYBN, I1M997_SOYBN, I1N3Z6_SOYBN, I1NHL4_SOYBN, K7K7G1_SOYBN, K7KIE6_SOYBN, K7L975_SOYBN, K7LZ00_SOYBN, K7MG46_SOYBN
Response to chitin, and FY-rich, C-terminal: I1L9Z3_SOYBN, I1M997_SOYBN, K7KIE6_SOYBN, K7L975_SOYBN, K7MG46_SOYBN
Mixed, incl. Mitochondrial ribosome, and Ribosomal protein L24: A0A0R0FF68, A0A0R0G495, A0A0R0GFL9, A0A0R0HY79, LOC100808184, A0A0R0J624, A0A0R0J9T6, A0A0R0K1Q6, LOC113001441, A0A0R0KWZ9, C6SWA1_SOYBN, C6SX56_SOYBN, C6SXI0_SOYBN, C6SZI0_SOYBN, C6SZP3_SOYBN, WBb76L15.5, C6T214_SOYBN, C6T5H6_SOYBN, C6TM71_SOYBN, WBb98N11.4, I1JJR9_SOYBN, I1JT46_SOYBN, I1K2P4_SOYBN, I1K3I2_SOYBN, I1K7K8_SOYBN, I1KFU1_SOYBN, I1KG35_SOYBN, I1KN28_SOYBN, I1KRX4_SOYBN, I1KXC0_SOYBN, I1KZH9_SOYBN, I1KZK6_SOYBN, I1L164_SOYBN, I1L3J2_SOYBN, I1L8T6_SOYBN, I1LBM1_SOYBN, I1LZ27_SOYBN, I1M682_SOYBN, I1MCS2_SOYBN, I1MGV3_SOYBN, I1MKP1_SOYBN, I1MQP7_SOYBN, I1MRE9_SOYBN, I1MWP1_SOYBN, I1N127_SOYBN, I1N453_SOYBN, I1NEA9_SOYBN, I1NIQ8_SOYBN, K7LY91_SOYBN, K7M3S8_SOYBN, K7M4L7_SOYBN, K7MDM5_SOYBN, K7MS33_SOYBN, K7MVJ6_SOYBN, K7MVL1_SOYBN, rps4, rps3, rps3-2
Mixed, incl. Protein phosphatase 2C, and Surfactant metabolism: A0A0R0IXS6, I1J6B7_SOYBN, I1JS28_SOYBN, I1KF88_SOYBN, I1N3Z6_SOYBN
Mixed, incl. MIS12/MIND type complex, and LIM domain: A0A0K2CTE4, NAC4, A0A0R0FJP6, A0A0R0FVP1, A0A0R0FWT6, A0A0R0G4Q5, A0A0R0G6Z9, LOC100170710, A0A0R0KP29, MYB180, C6SWV0_SOYBN, I1J9F3_SOYBN, I1JCE5_SOYBN, I1K176_SOYBN, I1K416_SOYBN, I1KLG2_SOYBN, I1L6M1_SOYBN, I1LH56_SOYBN, I1LT13_SOYBN, I1LUX8_SOYBN, I1M0Y0_SOYBN, I1N3N3_SOYBN, BZIP119, I1NCK2_SOYBN, I1NHA0_SOYBN, K7L4D1_SOYBN, K7L5A0_SOYBN, K7M1F8_SOYBN, K7M7K8_SOYBN, K7MGX6_SOYBN, MYB93, SNAC41
Mixed, incl. MIS12/MIND type complex, and No apical meristem (NAM) protein: A0A0R0FJP6, A0A0R0FVP1, A0A0R0G4Q5, A0A0R0G6Z9, LOC100170710, MYB180, I1JCE5_SOYBN, I1K176_SOYBN, I1KLG2_SOYBN, I1LT13_SOYBN, I1LUX8_SOYBN, I1NCK2_SOYBN, K7L4D1_SOYBN, K7L5A0_SOYBN, K7M1F8_SOYBN, K7MGX6_SOYBN, MYB93, SNAC41
Mixed, incl. Receptor-like protein kinase FERONIA-like, and Receptor-like protein kinase ANXUR1-like: A0A0R0FVP1, A0A0R0G4Q5, A0A0R0G6Z9, I1KLG2_SOYBN, K7M1F8_SOYBN
